DTTP biosynthesis in Lacticaseibacillus saniviri JCM 17471 = DSM 24301

Class: Pyrimidine metabolism. Proteins placed by automatic annotation (unreviewed entries).

Member: thymidylate synthase (EC 2.1.1.45). Genes: thyA (IV56_GL001404, A0A0R2MXR4)
  dUMP + (6R)-5,10-methylene-5,6,7,8-tetrahydrofolate = 7,8-dihydrofolate + dTMP [RHEA:12104]
